CTP biosynthesis via de novo pathway in Chryseobacterium salivictor

Class: Pyrimidine metabolism. Proteins placed by automatic annotation (unreviewed entries).

Sub-pathway: UDP from UMP (UMPK route)
Step 1 of 1: UMP kinase (EC 2.7.4.22). Genes: pyrH (NBC122_02392, A0A4P6ZHD0)
  UMP + ATP = UDP + ADP [RHEA:24400]

Sub-pathway: CTP from UDP
Step 2 of 2: CTP synthase (glutamine hydrolyzing) (EC 6.3.4.2). Genes: pyrG (NBC122_01158, A0A4P6ZES3)
  UTP + L-glutamine + ATP + H2O = CTP + L-glutamate + ADP + phosphate + 2 H(+) [RHEA:26426]
  L-glutamine + H2O = L-glutamate + NH4(+) [RHEA:15889]
  UTP + NH4(+) + ATP = CTP + ADP + phosphate + 2 H(+) [RHEA:16597]
